Glycogen biosynthesis in Trichoderma atroviride IMI 206040

Class: Glycan biosynthesis. Proteins placed by automatic annotation (unreviewed entries).

Member: glycogen(starch) synthase (EC 2.4.1.11). Genes: TRIATDRAFT_302112 (G9P7W9)
  [(1->4)-alpha-D-glucosyl](n) + UDP-alpha-D-glucose = [(1->4)-alpha-D-glucosyl](n+1) + UDP + H(+) [RHEA:18549]
Other members. Genes: TRIATDRAFT_299280 (G9NU16)
